Lipoprotein biosynthesis (diacylglyceryl transfer) in Gemmobacter caeni

Class: Protein modification. Proteins placed by automatic annotation (unreviewed entries).

Member: phosphatidylglycerol--prolipoprotein diacylglyceryl transferase (EC 2.5.1.145). Genes: lgt (C8N34_103265, A0A2T6B6V7)
  L-cysteinyl-[prolipoprotein] + a 1,2-diacyl-sn-glycero-3-phospho-(1'-sn-glycerol) = an S-1,2-diacyl-sn-glyceryl-L-cysteinyl-[prolipoprotein] + sn-glycerol 1-phosphate + H(+) [RHEA:56712]
